Folate biosynthesis in Duncaniella sp. C9

Genome GCF_004803935.1 (Bacteroidota); 8 of 9 orthologous groups present.

- FolE, GTP cyclohydrolase I (COG0302; EC 3.5.4.16): E7745_RS10435 (WP_107031448.1, 192 aa)
- NIF3, GTP cyclohydrolase II (COG0327; EC 3.5.4.16): E7745_RS01010 (WP_107032831.1, 267 aa)
- PhoA, Alkaline phosphatase (COG1785; EC 3.1.3.1): E7745_RS03245 (WP_123398727.1, 462 aa)
- FolB, Dihydroneopterin aldolase (COG1539; EC 4.1.2.25): E7745_RS10860 (WP_107031368.1, 117 aa)
- FolK, 7,8-dihydro-6-hydroxymethylpterin-pyrophosphokinase (COG0801; EC 2.7.6.3): E7745_RS02310 (WP_136408224.1, 164 aa), E7745_RS08210 (WP_107033091.1, 134 aa)
- FolP, Dihydropteroate synthase (COG0294; EC 2.5.1.15): E7745_RS10475 (WP_107031441.1, 279 aa)
- FolC, Folylpolyglutamate synthase/Dihydrofolate synthase (COG0285; EC 6.3.2.12;EC 6.3.2.17): E7745_RS11545 (WP_136408855.1, 431 aa)
- FolA, Dihydrofolate reductase (COG0262; EC 1.5.1.3): E7745_RS08160 (WP_123398012.1, 184 aa)
Not found in this genome: FolE2 (COG1469)
